Pathway: Pyrimidine metabolism - Fervidicoccus fontis
KEGG pathway ffo00240
Organism: Fervidicoccus fontis (Prokaryotes > Archaea > Thermoproteota > Fervidicoccus)
Projected from a reference pathway through KEGG orthologs, so not all of it need apply to this organism.
Class: Metabolism > Nucleotide metabolism

[Pyrimidine ribonucleotide biosynthesis, UMP => UDP/UTP,CDP/CTP (module M00052, complete in this genome)]
Step 1: UMP <=> UDP. ATP + UMP <=> ADP + UDP (R00158, EC 2.7.4.22). Catalysed by uridylate kinase: FFONT_0977.
Step 2: UDP <=> UTP. ATP + UDP <=> ADP + UTP (R00156, EC 2.7.4.6). Catalysed by nucleoside-diphosphate kinase: FFONT_0448.
Step 3: UTP => CTP. ATP + UTP + Ammonia <=> ADP + Orthophosphate + CTP (R00571, EC 6.3.4.2). Catalysed by CTP synthase: FFONT_0376. Alternatively: ATP + UTP + L-Glutamine + H2O <=> ADP + Orthophosphate + CTP + L-Glutamate (R00573, EC 6.3.4.2). Catalysed by CTP synthase: FFONT_0376.
Step 4: CTP <=> CDP. ATP + CDP <=> ADP + CTP (R00570, EC 2.7.4.6). Catalysed by nucleoside-diphosphate kinase: FFONT_0448.

[De novo pyrimidine biosynthesis, glutamine (+ PRPP) => UMP (module M00051, partly present)]
Step 1: L-Glutamine => Carbamoyl phosphate. Reaction R00575. No gene is listed for this step.
Step 2: Carbamoyl phosphate => N-Carbamoyl-L-aspartate. Carbamoyl phosphate + L-Aspartate <=> Orthophosphate + N-Carbamoyl-L-aspartate (R01397, EC 2.1.3.2). Catalysed by aspartate carbamoyltransferase catalytic subunit: FFONT_0283; aspartate carbamoyltransferase regulatory subunit: FFONT_0282.
Step 3: N-Carbamoyl-L-aspartate <=> (S)-Dihydroorotate. (S)-Dihydroorotate + H2O <=> N-Carbamoyl-L-aspartate (R01993, EC 3.5.2.3). Catalysed by dihydroorotase: FFONT_0280.
Step 4: (S)-Dihydroorotate <=> Orotate. (S)-Dihydroorotate + NAD+ <=> Orotate + H+ + NADH (R01869, EC 1.3.1.14). Catalysed by dihydroorotate dehydrogenase electron transfer subunit: FFONT_0281; dihydroorotate dehydrogenase (NAD+) catalytic subunit: FFONT_0279.
Step 5: Orotate + 5-Phospho-alpha-D-ribose 1-diphosphate <=> Orotidine 5'-phosphate. Orotidine 5'-phosphate + Diphosphate <=> Orotate + 5-Phospho-alpha-D-ribose 1-diphosphate (R01870, EC 2.4.2.10). Catalysed by orotate phosphoribosyltransferase: FFONT_0284.
Step 6: Orotidine 5'-phosphate => UMP. Orotidine 5'-phosphate <=> UMP + CO2 (R00965, EC 4.1.1.23). Catalysed by orotidine-5'-phosphate decarboxylase: FFONT_0285.

[Pyrimidine deoxyribonucleotide biosynthesis, UDP => dTTP (module M00938, partly present)]
Step 1: UDP => dUDP. dUDP + Thioredoxin disulfide + H2O <=> Thioredoxin + UDP (R02018, EC 1.17.4.1). Catalysed by ribonucleoside-diphosphate reductase alpha chain: FFONT_1000.
Step 2: dUDP <=> dUTP. ATP + dUDP <=> ADP + dUTP (R02331, EC 2.7.4.6). Catalysed by nucleoside-diphosphate kinase: FFONT_0448.
Step 3: dUTP => dUMP. Reaction R02100. No gene is listed for this step.
Step 4: dUMP => dTMP. 5,10-Methylenetetrahydrofolate + dUMP + NADPH + H+ <=> Tetrahydrofolate + dTMP + NADP+ (R06613, EC 2.1.1.148). Catalysed by thymidylate synthase (FAD): FFONT_0957.
Step 5: dTMP => dTDP. ATP + dTMP <=> ADP + dTDP (R02094, EC 2.7.4.9). Catalysed by dTMP kinase: FFONT_1185.
Step 6: dTDP <=> dTTP. ATP + dTDP <=> ADP + dTTP (R02093, EC 2.7.4.6). Catalysed by nucleoside-diphosphate kinase: FFONT_0448.

[Deoxyribonucleotide biosynthesis, ADP/GDP/CDP/UDP => dATP/dGTP/dCTP/dUTP (module M00053, partly present)]
Step 1: ADP => dADP. dADP + Thioredoxin disulfide + H2O <=> Thioredoxin + ADP (R02017, EC 1.17.4.1). Catalysed by ribonucleoside-diphosphate reductase alpha chain: FFONT_1000.
Step 2: dADP => dATP. ATP + dADP <=> ADP + dATP (R01137, EC 2.7.4.6). Catalysed by nucleoside-diphosphate kinase: FFONT_0448.
Step 3: New starting compound: GDP => dGDP. dGDP + Thioredoxin disulfide + H2O <=> GDP + Thioredoxin (R02019, EC 1.17.4.1). Catalysed by ribonucleoside-diphosphate reductase alpha chain: FFONT_1000.
Step 4: dGDP => dGTP. ATP + dGDP <=> ADP + dGTP (R01857, EC 2.7.4.6). Catalysed by nucleoside-diphosphate kinase: FFONT_0448.
Step 5: New starting compound: CDP => dCDP. dCDP + Thioredoxin disulfide + H2O <=> Thioredoxin + CDP (R02024, EC 1.17.4.1). Catalysed by ribonucleoside-diphosphate reductase alpha chain: FFONT_1000.
Step 6: dCDP <=> dCTP. ATP + dCDP <=> ADP + dCTP (R02326, EC 2.7.4.6). Catalysed by nucleoside-diphosphate kinase: FFONT_0448.
Step 7: New starting compound: UDP => dUDP. Reaction R02018 (FFONT_1000), as in step 1 of module M00938.
Step 8: dUDP <=> dUTP. Reaction R02331 (FFONT_0448), as in step 2 of module M00938.

[Further reactions]
- Uracil => UMP. UMP + Diphosphate <=> Uracil + 5-Phospho-alpha-D-ribose 1-diphosphate (R00966, EC 2.4.2.9). Catalysed by uracil phosphoribosyltransferase: FFONT_1120.
- Uridine <=> Uracil. Uridine + Orthophosphate <=> Uracil + alpha-D-Ribose 1-phosphate (R01876, EC 2.4.2.3). Catalysed by uridine phosphorylase: FFONT_0117.
- dUMP => dUDP. ATP + dUMP <=> ADP + dUDP (R02098, EC 2.7.4.9). Catalysed by dTMP kinase: FFONT_1185.
- Deoxyuridine <=> Uracil. Deoxyuridine + Orthophosphate <=> Uracil + 2-Deoxy-D-ribose 1-phosphate (R02484, EC 2.4.2.3). Catalysed by uridine phosphorylase: FFONT_0117.
- dTTP => dTMP. dTTP + H2O <=> dTMP + Diphosphate (R11323, EC 3.6.1.-). Catalysed by nucleoside triphosphate pyrophosphatase: FFONT_0704.
- UTP => UMP. UTP + H2O <=> UMP + Diphosphate (R00662, EC 3.6.1.-). Catalysed by nucleoside triphosphate pyrophosphatase: FFONT_0704.
- UTP => dUTP. UTP + Formate <=> dUTP + CO2 + H2O (R11635, EC 1.1.98.6). Catalysed by ribonucleoside-triphosphate reductase (formate): FFONT_0052.
- CTP => CMP. CTP + H2O <=> CMP + Diphosphate (R00515, EC 3.6.1.-). Catalysed by nucleoside triphosphate pyrophosphatase: FFONT_0704.
- CMP <=> CDP. ATP + CMP <=> ADP + CDP (R00512, EC 2.7.4.25). Catalysed by CMP/dCMP kinase: FFONT_0494.
- dCMP <=> dCDP. ATP + dCMP <=> ADP + dCDP (R01665, EC 2.7.4.25). Catalysed by CMP/dCMP kinase: FFONT_0494.
- 2'-Deoxy-5-hydroxymethylcytidine-5'-diphosphate => 2'-Deoxy-5-hydroxymethylcytidine-5'-triphosphate. 2'-Deoxy-5-hydroxymethylcytidine-5'-diphosphate + ATP <=> 2'-Deoxy-5-hydroxymethylcytidine-5'-triphosphate + ADP (R00139, EC 2.7.4.6). Catalysed by nucleoside-diphosphate kinase: FFONT_0448.
- Deoxycytidine => Deoxyuridine. Deoxycytidine + H2O <=> Deoxyuridine + Ammonia (R02485, EC 3.5.4.5). Catalysed by cytidine deaminase: FFONT_0334.
- dCTP => dUTP. dCTP + H2O <=> dUTP + Ammonia (R02325, EC 3.5.4.13). Catalysed by dCTP deaminase: FFONT_0895.
- Cytidine => Uridine. Cytidine + H2O <=> Uridine + Ammonia (R01878, EC 3.5.4.5). Catalysed by cytidine deaminase: FFONT_0334.
- CTP => dCTP. CTP + Formate <=> dCTP + CO2 + H2O (R11636, EC 1.1.98.6). Catalysed by ribonucleoside-triphosphate reductase (formate): FFONT_0052.

[Modules complete in this genome]
- Pyrimidine ribonucleotide biosynthesis, UMP => UDP/UTP,CDP/CTP (M00052)
